# Lipid metabolism > lipid A biosynthesis > tetra-acyl-disaccharide kinase (LpxK)

Organism: Ceratophyllum demersum
Source: MapMan bin assignment (PLAZA 5.0)

Genes assigned to this bin (1):
- CDE05G3055

Identifier: 5.6.5
Parent bin: Lipid metabolism > lipid A biosynthesis
